Thiamine diphosphate biosynthesis in Gilliamella apicola

Class: Cofactor biosynthesis. Proteins placed by automatic annotation (unreviewed entries).

Sub-pathway: 4-methyl-5-(2-phosphoethyl)-thiazole from 5-(2-hydroxyethyl)-4-methylthiazole
Step 1 of 1: hydroxyethylthiazole kinase (EC 2.7.1.50). Genes: thiM (DKK70_12330, A0A2V4E4T6)
  5-(2-hydroxyethyl)-4-methylthiazole + ATP = 4-methyl-5-(2-phosphooxyethyl)-thiazole + ADP + H(+) [RHEA:24212]

Sub-pathway: thiamine phosphate from 4-amino-2-methyl-5-diphosphomethylpyrimidine and 4-methyl-5-(2-phosphoethyl)-thiazole
Step 1 of 1: thiamine phosphate synthase (EC 2.5.1.3). Genes: thiE (DKK70_12335, A0A2V4DX53)
  2-[(2R,5Z)-2-carboxy-4-methylthiazol-5(2H)-ylidene]ethyl phosphate + 4-amino-2-methyl-5-(diphosphooxymethyl)pyrimidine + 2 H(+) = thiamine phosphate + CO2 + diphosphate [RHEA:47844]
  2-(2-carboxy-4-methylthiazol-5-yl)ethyl phosphate + 4-amino-2-methyl-5-(diphosphooxymethyl)pyrimidine + 2 H(+) = thiamine phosphate + CO2 + diphosphate [RHEA:47848]
  4-methyl-5-(2-phosphooxyethyl)-thiazole + 4-amino-2-methyl-5-(diphosphooxymethyl)pyrimidine + H(+) = thiamine phosphate + diphosphate [RHEA:22328]

Not placed at a step:
Member: tRNA uracil 4-sulfurtransferase (EC 2.8.1.4). Genes: thiI (DKK70_02910, A0A2V4EU09)
  [ThiI sulfur-carrier protein]-S-sulfanyl-L-cysteine + a uridine in tRNA + 2 reduced [2Fe-2S]-[ferredoxin] + ATP + H(+) = [ThiI sulfur-carrier protein]-L-cysteine + a 4-thiouridine in tRNA + 2 oxidized [2Fe-2S]-[ferredoxin] + AMP + diphosphate [RHEA:24176]
  [ThiS sulfur-carrier protein]-C-terminal Gly-Gly-AMP + S-sulfanyl-L-cysteinyl-[cysteine desulfurase] + AH2 = [ThiS sulfur-carrier protein]-C-terminal-Gly-aminoethanethioate + L-cysteinyl-[cysteine desulfurase] + A + AMP + 2 H(+) [RHEA:43340]
Other members. Genes: thiD (DKK70_12340, A0A2V4E3G3)
